Protein biosynthesis > organelle machinery > plastidial ribosome > large ribosomal subunit proteome > component psRPL5
Musa acuminata, MapMan bin assignment (PLAZA 5.0)

Identifier: 17.7.2.1.5
Parent bin: Protein biosynthesis > organelle machinery > plastidial ribosome > large ribosomal subunit proteome

Genes assigned to this bin (2):
- Ma05_g22670
- Ma11_g15870
